A KEGG organism pathway
Organism: Patella vulgata (common limpet) (Eukaryotes > Animals > other Protostomes > Mollusks)
Derived from the reference map by orthology, which does not show that the pathway is active here.
Only part of this genome's gene assignments is listed here.

Reactions:
- Phenylpyruvate <=> L-Phenylalanine. L-Phenylalanine + 2-Oxoglutarate <=> Phenylpyruvate + L-Glutamate (R00694, EC 2.6.1.1, 2.6.1.5). Catalysed by tyrosine aminotransferase: 126816622; aspartate aminotransferase, cytoplasmic: 126815735, 126823337, 130010401; aspartate aminotransferase, mitochondrial: 126814895.
- Phenylpyruvate => 2-Hydroxyphenylacetate. Phenylpyruvate + Oxygen <=> 2-Hydroxyphenylacetate + CO2 (R01372, EC 1.13.11.27). Catalysed by 4-hydroxyphenylpyruvate dioxygenase: 126823222.
- 2-Phenylacetamide => Phenylacetic acid. 2-Phenylacetamide + H2O <=> Phenylacetic acid + Ammonia (R02540, EC 3.5.1.4). Catalysed by amidase: 126814891, 130010360, 130010413.
- Phenethylamine <=> Phenylacetaldehyde. Phenethylamine + Oxygen + H2O <=> Phenylacetaldehyde + Ammonia + Hydrogen peroxide (R02613, EC 1.4.3.4). Catalysed by monoamine oxidase: 126810156, 126812019.
- L-Phenylalanine => L-Tyrosine. Tetrahydrobiopterin + L-Phenylalanine + Oxygen <=> Dihydrobiopterin + L-Tyrosine + H2O (R01795, EC 1.14.16.1). Catalysed by phenylalanine-4-hydroxylase: 126811957.

This pathway is Phenylalanine metabolism - Patella vulgata (common limpet).
KEGG pathway pvul00360
Class: Metabolism > Amino acid metabolism
